Arginine biosynthesis - Candidatus Electronema aureum
KEGG pathway eaq00220
Organism: Candidatus Electronema aureum (Prokaryotes > Bacteria > Thermodesulfobacteriota > Electronema)
Projected from a reference pathway through KEGG orthologs, so not all of it need apply to this organism.
Only part of this genome's gene assignments is listed here.
Class: Metabolism > Amino acid metabolism

Ornithine-ammonia cycle (module M00978, partly present):
Step 1: Ammonia => L-Glutamine. ATP + L-Glutamate + Ammonia <=> ADP + Orthophosphate + L-Glutamine (R00253, EC 6.3.1.2). Catalysed by glutamine synthetase: glnA (LDFHOB_00595).
Step 2: L-Glutamine => Carbamoyl phosphate. 2 ATP + L-Glutamine + HCO3- + H2O <=> 2 ADP + Orthophosphate + L-Glutamate + Carbamoyl phosphate (R00575, EC 6.3.5.5). Catalysed by carbamoyl-phosphate synthase large subunit: carB (LDFHOB_07610).
Step 3: Carbamoyl phosphate => L-Citrulline. Carbamoyl phosphate + L-Ornithine <=> Orthophosphate + L-Citrulline (R01398, EC 2.1.3.3). Catalysed by ornithine carbamoyltransferase: argF (LDFHOB_03270).
Step 4: L-Citrulline => N-(L-Arginino)succinate. Reaction R01954.
Step 5: N-(L-Arginino)succinate => L-Arginine. N-(L-Arginino)succinate <=> Fumarate + L-Arginine (R01086, EC 4.3.2.1). Catalysed by argininosuccinate lyase: argH (LDFHOB_03285).
Step 6: L-Arginine => CO2 + Ammonia. Reaction R13308.

Further reactions:
* N-Acetyl-L-glutamate 5-phosphate => N-Acetyl-L-glutamate 5-semialdehyde. N-Acetyl-L-glutamate 5-semialdehyde + Orthophosphate + NADP+ <=> N-Acetyl-L-glutamate 5-phosphate + NADPH + H+ (R03443, EC 1.2.1.38). Catalysed by N-acetyl-gamma-glutamyl-phosphate reductase: argC (LDFHOB_03405).
* L-Glutamine => Ammonia. L-Glutamine + H2O <=> L-Glutamate + Ammonia (R00256, EC 6.3.5.5). Catalysed by carbamoyl-phosphate synthase large subunit: carB.

Modules complete in this genome:
* Ornithine biosynthesis, glutamate => ornithine (M00028)
